Organism: Anthoceros agrestis
Source: MapMan bin assignment (PLAZA 5.0)

Genes assigned to this bin (2):
- AagrBONN_evm.TU.Sc2ySwM_117.961
- AagrBONN_evm.TU.Sc2ySwM_369.156

MapMan bin: Protein modification > phosphorylation > protein serine/threonine phosphatase superfamily > PPM/PP2C Mn/Mg-dependent phosphatase families > clade G phosphatase (DBP)
Identifier: 18.4.25.2.7
Parent bin: Protein modification > phosphorylation > protein serine/threonine phosphatase superfamily > PPM/PP2C Mn/Mg-dependent phosphatase families
